Bacterial secretion system - Macrococcus equi
KEGG pathway maeq03070
Organism: Macrococcus equi (Prokaryotes > Bacteria > Bacilli > Macrococcus)
The steps and any description are KEGG's general ones. This genome's genes are matched to them by orthology.
Only part of this genome's gene assignments is listed here.
Class: Environmental Information Processing > Membrane transport

Gram-negative bacteria secrete a wide range of proteins whose functions include biogenesis of organelles, such as pilli and flagella, nutrient acquisition, virulence, and efflux of drugs and other toxins. Six distinct secretion systems have been shown to mediate protein export through the inner and outer membranes of Gram-negative bacteria. These pathways are highly conserved throughout the Gram-negative bacterial species. In Gram-positive bacteria, secreted proteins are commonly translocated across the single membrane by the Sec pathway or the two-arginine (Tat) pathway.

## Genes
secA (ACMGE4_07655): preprotein translocase subunit SecA [K03070; EC 7.4.2.8]
secE (ACMGE4_11905): preprotein translocase subunit SecE [K03073]
secG (ACMGE4_07520): preprotein translocase subunit SecG [K03075]
secY (ACMGE4_09660): preprotein translocase subunit SecY [K03076]
ffh (ACMGE4_05635): signal recognition particle subunit SRP54 [K03106; EC 3.6.5.4]
ftsY (ACMGE4_05645): fused signal recognition particle receptor [K03110]
tatA (ACMGE4_00625): sec-independent protein translocase protein TatA [K03116]
tatC (ACMGE4_00630): sec-independent protein translocase protein TatC [K03118]
yajC (ACMGE4_03335): preprotein translocase subunit YajC [K03210]
yidC (ACMGE4_00455): YidC/Oxa1 family membrane protein insertase [K03217]
secDF (ACMGE4_03340): SecD/SecF fusion protein [K12257]
